Organism: Eucalyptus grandis
Source: MapMan bin assignment (PLAZA 5.0)

IMP inner mitochondrial membrane signal peptidase heterodimer (4):
- Eucgr.L03207
- LOC104419186 (mitochondrial inner membrane protease subunit 2)
- LOC104431590 (mitochondrial inner membrane protease subunit 1)
- LOC104440805 (mitochondrial inner membrane protease subunit 1)

MPP mitochondrial signal peptidase heterodimer (3):
- LOC104438199 (mitochondrial-processing peptidase subunit alpha)
- LOC104449928 (mitochondrial-processing peptidase subunit alpha)
- LOC104456044 (probable mitochondrial-processing peptidase subunit beta, mitochondrial)

Preprotein processing peptidase (3):
Eucgr.L00254, LOC104430219, LOC104438177

Mitochondrial intermediate peptidase (1):
LOC104424338

Preprotein processing peptidase (1):
- LOC104419188 (mitochondrial inner membrane protease ATP23)

Peptid degrading peptidase (1):
LOC104453208

MapMan bin: Protein modification > targeting peptide maturation > mitochondrion
Identifier: 18.11.2
Parent bin: Protein modification > targeting peptide maturation
Child terms with annotated genes: Protein modification > targeting peptide maturation > mitochondrion > IMP inner mitochondrial membrane signal peptidase heterodimer (4); Protein modification > targeting peptide maturation > mitochondrion > MPP mitochondrial signal peptidase heterodimer (3); Protein modification > targeting peptide maturation > mitochondrion > preprotein processing peptidase (ICP55) (3); Protein modification > targeting peptide maturation > mitochondrion > mitochondrial intermediate peptidase (OCT1/MIP) (1); Protein modification > targeting peptide maturation > mitochondrion > preprotein processing peptidase (ATP23) (1); Protein modification > targeting peptide maturation > mitochondrion > targeting peptid degrading peptidase (PreP) (1)
